Proline degradation in Aristophania vespae DM15PD

Genome GCF_022459015.1 (Alphaproteobacteria); 2 of 2 orthologous groups present.

- AdhE, Succinate-semialdehyde dehydrogenase (COG1012; EC 1.2.1.16): DM15PD_RS02775 (WP_272915979.1, 463 aa)
- PutA, Proline dehydrogenase (COG0506; EC 1.5.5.2): DM15PD_RS06150 (WP_272915396.1, 1124 aa)
